Organism: Solanum tuberosum
Source: MapMan bin assignment (Mercator4 v7, UniTato)

Genes assigned to this bin (1):
- Soltu.DM.10G001130

MapMan bin: RNA processing > spliceosome-mediated pre-mRNA splicing > spliceosome disassembly > ILS spliceosome disassembly complex > component *(STIPL)
Identifier: 15.1.4.3.2
Parent bin: RNA processing > spliceosome-mediated pre-mRNA splicing > spliceosome disassembly > ILS spliceosome disassembly complex
